Organism: Rhizobium giardinii. Proteins placed by automatic annotation (unreviewed entries).

Member: 3-hydroxyisobutyrate dehydrogenase (EC 1.1.1.31). Genes: GGD55_003801 (A0A7W8UCY1)
  3-hydroxy-2-methylpropanoate + NAD(+) = 2-methyl-3-oxopropanoate + NADH + H(+) [RHEA:17681]

Pathway: L-valine degradation (amino-acid degradation) in Rhizobium giardinii.
